long-chain fatty acid activation

Organism: Synechococcus sp. PCC 11901
Source: CyanoCyc_PCC11901 (gene list; steps from MetaCyc) (computationally predicted pathway/genome database)

Identifier: PWY-5143
Synonyms: long-chain acyl-CoA synthetase pathway
Pathway class: Metabolite Activation; Fatty Acid and Lipid Biosynthesis
Expected taxonomic range: Archaea; Bacteria; Eukaryota

Steps:
1. a long-chain fatty acid + coenzyme A + ATP => a long-chain fatty acyl-CoA + diphosphate + AMP (EC 6.2.1.3; RXN-7904)

Genes (1): FEK30_RS07480
